Organism: Succiniclasticum ruminis DSM 9236. Proteins placed by automatic annotation (unreviewed entries).

Sub-pathway: N(1)-(5-phospho-D-ribosyl)glycinamide from 5-phospho-alpha-D-ribose 1-diphosphate
Step 1 of 2: amidophosphoribosyltransferase (EC 2.4.2.14). Genes: purF (SAMN05216245_10658, A0A1I2AKA9), SAMN05216245_10735 (A0A1I2AU29)
  5-phospho-beta-D-ribosylamine + L-glutamate + diphosphate = 5-phospho-alpha-D-ribose 1-diphosphate + L-glutamine + H2O [RHEA:14905]
Step 2 of 2: phosphoribosylamine--glycine ligase (EC 6.3.4.13). Genes: purD (SAMN05216245_10714, A0A1I2ASN8)
  5-phospho-beta-D-ribosylamine + glycine + ATP = N(1)-(5-phospho-beta-D-ribosyl)glycinamide + ADP + phosphate + H(+) [RHEA:17453]

Sub-pathway: N(2)-formyl-N(1)-(5-phospho-D-ribosyl)glycinamide from N(1)-(5-phospho-D-ribosyl)glycinamide (10-formyl THF route)
Step 1 of 1: phosphoribosylglycinamide formyltransferase 1 (EC 2.1.2.2). Genes: purN (SAMN05216245_10716, A0A1I2ASE7)
  N(1)-(5-phospho-beta-D-ribosyl)glycinamide + (6R)-10-formyltetrahydrofolate = N(2)-formyl-N(1)-(5-phospho-beta-D-ribosyl)glycinamide + (6S)-5,6,7,8-tetrahydrofolate + H(+) [RHEA:15053]

Sub-pathway: 5-amino-1-(5-phospho-D-ribosyl)imidazole from N(2)-formyl-N(1)-(5-phospho-D-ribosyl)glycinamide
Step 2 of 2: phosphoribosylformylglycinamidine cyclo-ligase (EC 6.3.3.1). Genes: purM (SAMN05216245_10717, A0A1I2AVA7)
  2-formamido-N(1)-(5-O-phospho-beta-D-ribosyl)acetamidine + ATP = 5-amino-1-(5-phospho-beta-D-ribosyl)imidazole + ADP + phosphate + H(+) [RHEA:23032]

Sub-pathway: 5-amino-1-(5-phospho-D-ribosyl)imidazole-4-carboxylate from 5-amino-1-(5-phospho-D-ribosyl)imidazole (N5-CAIR route)
Step 2 of 2: 5-(carboxyamino)imidazole ribonucleotide mutase (EC 5.4.99.18). Genes: purE (SAMN05216245_10718, A0A1I2ATD2)
  5-carboxyamino-1-(5-phospho-D-ribosyl)imidazole + H(+) = 5-amino-1-(5-phospho-D-ribosyl)imidazole-4-carboxylate [RHEA:13193]

Sub-pathway: 5-amino-1-(5-phospho-D-ribosyl)imidazole-4-carboxamide from 5-amino-1-(5-phospho-D-ribosyl)imidazole-4-carboxylate
Step 1 of 2: phosphoribosylaminoimidazolesuccinocarboxamide synthase (EC 6.3.2.6). Genes: purC (SAMN05216245_108101, A0A1I2BCG8)
  5-amino-1-(5-phospho-D-ribosyl)imidazole-4-carboxylate + L-aspartate + ATP = (2S)-2-[5-amino-1-(5-phospho-beta-D-ribosyl)imidazole-4-carboxamido]succinate + ADP + phosphate + 2 H(+) [RHEA:22628]
Step 2 of 2: adenylosuccinate lyase (EC 4.3.2.2). Genes: SAMN05216245_10542 (A0A1I2A7I6)
  (2S)-2-[5-amino-1-(5-phospho-beta-D-ribosyl)imidazole-4-carboxamido]succinate = 5-amino-1-(5-phospho-beta-D-ribosyl)imidazole-4-carboxamide + fumarate [RHEA:23920]
  N(6)-(1,2-dicarboxyethyl)-AMP = fumarate + AMP [RHEA:16853]

Pathway: IMP biosynthesis via de novo pathway (purine metabolism) in Succiniclasticum ruminis DSM 9236.
